Organism: Ananas comosus
Source: MapMan bin assignment (PLAZA 5.0)

Genes assigned to this bin (1):
- Aco009019

MapMan bin: Cell cycle organisation > mitosis and meiosis > sister chromatid separation > spindle assembly checkpoint machinery > mitotic checkpoint kinase (BUB1)
Identifier: 13.3.4.5.1
Parent bin: Cell cycle organisation > mitosis and meiosis > sister chromatid separation > spindle assembly checkpoint machinery
